Mycolic acid biosynthesis - Veillonella nakazawae
KEGG pathway vnk00074
Organism: Veillonella nakazawae (Prokaryotes > Bacteria > other Bacillota > Veillonella)
Derived from the reference map by orthology, which does not show that the pathway is active here.
Only part of this genome's gene assignments is listed here.
Class: Metabolism > Lipid metabolism

Mycolic acids are alpha-alkyl, beta-hydroxy long-chain fatty acids, which are essential components of the cell walls of mycobacteria and related bacteria such as Nocardia and Rhodococcus. The structures of mycolic acids are composed of a meromycolic chain and an alpha-branch. Functional groups and carbon chain lengths vary depending on the genus, species and strain levels of bacteria. Corynebacteria also synthesize mycolic acids, called corynomycolic acids, which are shorter and less modified than mycobacterial mycolic acids. In mycobacteria, the biosynthetic pathway starts with de novo synthesis and elongation of fatty acids by FAS I and FAS II, respectively. FAS II products undergo further elongation, desaturation and modification to produce meromycolic acids, while carboxylation of very-long-chain acyl-CoA further elongated by FAS I yields carboxyacyl-CoA (alpha-branch). Mycolic beta-ketoester formed by condensation of the activated meromycolic chain and the carboxylated acyl chain, upon reduction, leads to the mature mycolate, TMM (trehalose monomycolate). Mycolyltransferase (Ag85) then catalyzes the transfer of a mycolate from TMM to the cell wall arabinogalactan and to other TMMs to form mAGP and TDM (trehalose dimycolate), respectively.

Reactions
- Malonyl-CoA + Acyl-carrier protein => Malonyl-[acyl-carrier protein]. Malonyl-CoA + Acyl-carrier protein <=> CoA + Malonyl-[acyl-carrier protein] (R01626, EC 2.3.1.39). Catalysed by [acyl-carrier-protein] S-malonyltransferase: fabD (VEIT17_11200).
- Apo-[acyl-carrier protein] => Acyl-carrier protein. CoA + Apo-[acyl-carrier protein] <=> Adenosine 3',5'-bisphosphate + Acyl-carrier protein (R01625, EC 2.7.8.7). Catalysed by holo-[acyl-carrier protein] synthase: acpS (VEIT17_07870).
